One subsystem of EMBL GEMs Parachlamydia acanthamoebae UV 7, a genome-scale metabolic model of Parachlamydia acanthamoebae UV 7: 8 reactions and 8 genes.
The model file names no subsystems; reactions are grouped by the subsystem or pathway that their identifiers have in BiGG, VMH, KEGG or MetaCyc, so a group may be only a fragment of its pathway.

- Acetate + ATP <-> Acetyl phosphate + ADP in the cytosol. Acetate kinase (EC 2.7.2.15), encoded by WP_006340012.1.
- Acetyl-CoA + Phosphate <-> Acetyl phosphate + CoA in the cytosol. Phosphotransacetylase (EC 2.3.1.8), encoded by WP_006340926.1.
- Acetate + ATP + CoA -> Acetyl-CoA + AMP + Diphosphate in the cytosol. Acetyl-CoA synthetase (EC 6.2.1.1), encoded by WP_013924957.1.
- Reduced glutathione + D-Lactaldehyde + NAD+ <-> H+ + (R)-S-Lactoylglutathione + NADH in the cytosol. D-Lactaldehyde NAD+ oxidoreductase (glutathione-formylating), no gene assigned.
- CoA + H+ + Pyruvate + Flavodoxin (oxidized) - obsolete -> Acetyl-CoA + CO2 + Flavodoxin (reduced) - obsolete in the cytosol. Pyruvate flavodoxin oxidoreductase (EC 1.2.7.-, 1.2.7.1), encoded by WP_006342544.1 and WP_013925379.1.
- H+ + Pyruvate -> Acetaldehyde + CO2 in the cytosol. Pyruvate decarboxylase (EC 4.1.1.1), encoded by WP_006342331.1.
- Acetaldehyde + H+ + NADH -> Ethanol + NAD+ in the cytosol. Alcohol dehydrogenase  reverse rxn  acetaldehyde   ethanol (EC 1.1.1.71), encoded by WP_006340062.1.
- Ethanol + NAD+ <-> Acetaldehyde + H+ + NADH in the cytosol. Alcohol dehydrogenase (ethanol) (EC 1.1.1.71), encoded by WP_006340062.1 or WP_013924244.1.

Genes: WP_006340012.1, WP_013924957.1, WP_006340062.1, WP_013924244.1, WP_006342544.1, WP_013925379.1, WP_006340926.1, WP_006342331.1

Subsystem: Pyruvate metabolism